Pathway: Exopolysaccharide biosynthesis - Sphingomonas suaedae
KEGG pathway ssua00543
Organism: Sphingomonas suaedae (Prokaryotes > Bacteria > Alphaproteobacteria > Sphingomonas)
The steps and any description are KEGG's general ones. This genome's genes are matched to them by orthology.
Class: Metabolism > Glycan biosynthesis and metabolism

Extracellular polysaccharides or exopolysaccharides (EPS) are diverse macromolecules synthesized by microorganisms and secreted into the surrounding environment. Major parts of biofilms for bacterial communities are formed by exopolysaccharides, such as colonic acid, alginate, Psl polysaccharide, poly-N-acetyl-glucosamine and vibrio polysaccharide. Other examples of EPSs include amylovoran and stewartan in plant-pathogenic bacteria, as well as industrially used xanthan.

Genes
- FPZ54_04800: serine acetyltransferase [K00640; EC 2.3.1.30]
